Adenosylcobalamin biosynthesis in Aeromicrobium phoceense

Class: Cofactor biosynthesis. Proteins placed by automatic annotation (unreviewed entries).

Sub-pathway: cob(II)yrinate a,c-diamide from precorrin-2 (aerobic route)
Step 9 of 10: hydrogenobyrinic acid a,c-diamide synthase (glutamine-hydrolyzing) (EC 6.3.5.9). Genes: cobB (H1W00_10650, A0A838XPJ6)
  hydrogenobyrinate + 2 L-glutamine + 2 ATP + 2 H2O = hydrogenobyrinate a,c-diamide + 2 L-glutamate + 2 ADP + 2 phosphate + 2 H(+) [RHEA:12544]

Sub-pathway: adenosylcobalamin from cob(II)yrinate a,c-diamide
Step 2 of 7: corrinoid adenosyltransferase (EC 2.5.1.17). Genes: H1W00_14785 (A0A838XLT8)
  2 cob(II)yrinate a,c diamide + reduced [electron-transfer flavoprotein] + 2 ATP = 2 adenosylcob(III)yrinate a,c-diamide + 2 triphosphate + oxidized [electron-transfer flavoprotein] + 3 H(+) [RHEA:11528]
  2 cob(II)alamin + reduced [electron-transfer flavoprotein] + 2 ATP = 2 adenosylcob(III)alamin + 2 triphosphate + oxidized [electron-transfer flavoprotein] + 3 H(+) [RHEA:28671]
Step 5 of 7: adenosylcobinamide-phosphate guanylyltransferase (EC 2.7.7.62); adenosylcobinamide kinase (EC 2.7.1.156). Genes: cobU (H1W00_04885, A0A838XGM4)
  adenosylcob(III)inamide phosphate + GTP + H(+) = adenosylcob(III)inamide-GDP + diphosphate [RHEA:22712]
  adenosylcob(III)inamide + GTP = adenosylcob(III)inamide phosphate + GDP + H(+) [RHEA:15765]
  adenosylcob(III)inamide + ATP = adenosylcob(III)inamide phosphate + ADP + H(+) [RHEA:15769]
Step 7 of 7: adenosylcobinamide-GDP ribazoletransferase (EC 2.7.8.26). Genes: cobS (H1W00_04895, A0A838XGA6)
  alpha-ribazole + adenosylcob(III)inamide-GDP = adenosylcob(III)alamin + GMP + H(+) [RHEA:16049]
  alpha-ribazole 5'-phosphate + adenosylcob(III)inamide-GDP = adenosylcob(III)alamin 5'-phosphate + GMP + H(+) [RHEA:23560]

Not placed at a step:
Other members. Genes: cobQ (H1W00_10625, A0A838XBR7), H1W00_10675 (A0A838XBS8), cobM (H1W00_10665, A0A838XGG7), cobD (H1W00_10635, A0A838XIW5), H1W00_10670 (A0A838XJJ1), cbiE (H1W00_10660, A0A838XJY7), H1W00_10630 (A0A838XPY7)
